phosphatidylcholine biosynthesis II

Organism: Daucus carota subsp. Sativus
Source: CarrotCyc enzyme list, placed on PMN pathways by enzyme name (computationally predicted pathway/genome database)

Identifier: PWY4FS-2
Pathway class: Phosphatidylcholine Biosynthesis
Evidence in the reference record: experimental
References: PMID 11115895, 16666464, 16666397, 7998981

Summary (from the reference record of this pathway):
Phosphatidylcholine is one of the major constituents of membrane phospholipids (see superpathway of phospholipid biosynthesis II (plants)). The phosphatidylcholine biosynthetic pathways vary among different organisms. There are at least four alternative routes have been reported in plants. Two additional routes were reported in animals[PMID 438165] and bacteria[PMID 10858449]. 1) The Kennedy pathway (phosphatidylcholine biosynthesis I) depends on choline kinase and on the availability of choline. 2) The second pathway (depicted here) depends on three consecutive N-methylation steps that are carried out on phospho-bases, phosphoethanolamine, phospho-N-methylethanolamine, and phospho-N-dimethylethanolamine. 3) The third pathway (phosphatidylcholine biosynthesis III) depends on an initial N-methylation with phospho-base phosphoethanolamine, and followed by two downstream N-methylations on phosphatidyl-bases, phosphatidyl-N-methylethanolamine and phosphatidyl-N-dimethylethanolamine. In plants, phosphatidyl-N-methylethanolamine is believed to be derived from CDP-methylethanolamine, whereas in animals, it is a direct methylation product from phosphatidylethanolamine[PMID 438165]. 4) The forth pathway (phosphatidylcholine biosynthesis IV) depends on two N-methylations with phospho-base phosphoethanolamine and phospho-N-methylethanolamine, followed by a downstream N-methylation on phosphatidyl-base phosphatidyl-N-dimethylethanolamine. Radio tracer experiments with crude cell extracts suggested such a pathway in Lemna and carrot[PMID 16666464], but not in soybean. An Arabidopsis gene (AtNMT1) was isolated through functional complementation of a yeast mutant deficient in phosphatidylcholine. Assay of the AtNMT1 recombinant enzyme indicated that it catalyzes three sequential methylations of phosphoethanolamine to form phosphocholine[PMID 11115895].

Reaction steps:
1. S-adenosyl-L-methionine + O-phosphoethanolamine => H+ + S-adenosyl-L-homocysteine + N-methylethanolamine phosphate (EC 2.1.1.103; 2.1.1.103-RXN)
   enzyme: phosphoethanolamine N-methyltransferase, encoded by DCAR_030748, DCAR_014501, DCAR_024258, DCAR_027322
2. S-adenosyl-L-methionine + N-methylethanolamine phosphate => H+ + N-dimethylethanolamine phosphate + S-adenosyl-L-homocysteine (EC 2.1.1.103; RXN-5642)
   no enzyme is linked to this step in the database
3. S-adenosyl-L-methionine + N-dimethylethanolamine phosphate => H+ + phosphocholine + S-adenosyl-L-homocysteine (EC 2.1.1.103; RXN-5643)
   no enzyme is linked to this step in the database
4. H+ + phosphocholine + CTP => CDP-choline + diphosphate (EC 2.7.7.15; 2.7.7.15-RXN)
   enzyme: CTP:phosphocholine cytidylyltransferase, encoded by DCAR_004341, DCAR_013658, DCAR_001284, DCAR_019778
5. a 1,2-diacyl-sn-glycerol + CDP-choline => a phosphatidylcholine + CMP + H+ (EC 2.7.8.2; RXN-5781)
   enzyme: diacylglycerol cholinephosphotransferase, encoded by DCAR_023722, DCAR_025511, DCAR_026697

Genes (11): DCAR_030748, DCAR_014501, DCAR_024258, DCAR_027322, DCAR_004341, DCAR_013658, DCAR_001284, DCAR_019778, DCAR_023722, DCAR_025511, DCAR_026697
